Butanoate metabolism - Mucilaginibacter tundrae
KEGG pathway mtud00650
Organism: Mucilaginibacter tundrae (Prokaryotes > Bacteria > Bacteroidota > Mucilaginibacter)
Projected from a reference pathway through KEGG orthologs, so not all of it need apply to this organism.
Only part of this genome's gene assignments is listed here.
Class: Metabolism > Carbohydrate metabolism

Reactions
Acetoacetate <=> Acetoacetyl-CoA. Succinyl-CoA + Acetoacetate <=> Succinate + Acetoacetyl-CoA (R00410, EC 2.8.3.5). Catalysed by 3-oxoacid CoA-transferase subunit B: HDF19_13745.
